A KEGG organism pathway
Organism: Streptomyces globosus (Prokaryotes > Bacteria > Actinomycetota > Streptomyces)
Genes are placed on KEGG's reference pathway by orthology. The organism may not use every step.

## Reactions
Decaprenol phosphate + UDP-N-acetyl-D-glucosamine => GlcNAc-pyrophosphoryldecaprenol. UDP-N-acetyl-D-glucosamine + Decaprenol phosphate <=> UMP + GlcNAc-pyrophosphoryldecaprenol (R12075, EC 2.7.8.35). Catalysed by UDP-GlcNAc:undecaprenyl-phosphate/decaprenyl-phosphate GlcNAc-1-phosphate transferase: C0216_05650.

## Other genes on the map
C0216_03075: hypothetical protein [K16647; EC 2.4.2.47]

This pathway is Arabinogalactan biosynthesis - Mycobacterium - Streptomyces globosus.
KEGG pathway sgz00572
Class: Metabolism > Glycan biosynthesis and metabolism
